A KEGG organism pathway
Organism: Chitinophaga pollutisoli (Prokaryotes > Bacteria > Bacteroidota > Chitinophaga)
Derived from the reference map by orthology, which does not show that the pathway is active here.
Only part of this genome's gene assignments is listed here.

Genes
  WJU16_08340: sialidase family protein [K01186; EC 3.2.1.18]
  WJU16_09280: family 20 glycosylhydrolase [K12373; EC 3.2.1.52]
  WJU16_01860: glycoside hydrolase family 95 protein [K15923; EC 3.2.1.51]
  WJU16_09180: glycoside hydrolase family 95 protein [K15923; EC 3.2.1.51]

Name of this pathway: Other glycan degradation - Chitinophaga pollutisoli
KEGG pathway cpol00511
Class: Metabolism > Glycan biosynthesis and metabolism
